Phosphonate and phosphinate metabolism - Gimesia maris
KEGG pathway gmr00440
Organism: Gimesia maris (Prokaryotes > Bacteria > Planctomycetota > Gimesia)
The steps and any description are KEGG's general ones. This genome's genes are matched to them by orthology.
Class: Metabolism > Metabolism of other amino acids

Natural products containing carbon-phosphorous bonds, so-called C-P compounds, are derivatives of phosphonate and phosphinate with substitution of alkyl group for hydrogen of phosphorus-hydrogen bonds. C-P compounds have been found in many organisms, but only protists and bacteria, mostly Actinobacteria, have biosynthetic capacity. A common reaction in the biosynthetic pathway is C-P bond forming reaction from phosphoenolpyruvate (PEP) to phosphonopyruvate (PnPy) catalyzed by PEP phosphomutase. 2-Aminoethylphosphonate (AEP) is the most abundant C-P compound in the natural world. AEP derivatives include phosphonoprotein, phosphonoglycan, and phosphonolipid. Other known C-P compounds are bioactive substances used in medicine (antibiotics) and agriculture (herbicide) such as fosfomycin, FR-33289, rhizocticin, and bialaphos.

Reactions:
  Phosphonoacetaldehyde => Acetaldehyde. Phosphonoacetaldehyde + H2O <=> Acetaldehyde + Orthophosphate (R00747, EC 3.11.1.1). Catalysed by phosphonoacetaldehyde hydrolase: phnX (GmarT_01730).
  Hydroxymethylphosphonate => Formate. Hydroxymethylphosphonate + Oxygen <=> Formate + Orthophosphate (R12451, EC 1.13.11.89). Catalysed by (hydroxymethyl)phosphonate/2-amino-1-hydroxyethylphosphonate dioxygenase: GmarT_03180.
  alpha-D-Ribose 1,2-cyclic phosphate 5-phosphate => D-Ribose 1,5-bisphosphate. alpha-D-Ribose 1,2-cyclic phosphate 5-phosphate + H2O <=> D-Ribose 1,5-bisphosphate (R10205, EC 3.1.4.55). Catalysed by phosphoribosyl 1,2-cyclic phosphate phosphodiesterase: phnP (GmarT_23650).
  Methylphosphonate => Hydroxymethylphosphonate. Methylphosphonate + 2-Oxoglutarate + Oxygen <=> Hydroxymethylphosphonate + Succinate + CO2 (R12452, EC 1.14.11.71). Catalysed by methylphosphonate hydroxylase: GmarT_03190.
  2-Aminoethylphosphonate => Phosphonoacetaldehyde. 2-Aminoethylphosphonate + Pyruvate <=> Phosphonoacetaldehyde + L-Alanine (R04152, EC 2.6.1.37). Catalysed by 2-aminoethylphosphonate-pyruvate transaminase: phnW (GmarT_01720).
  N-Monomethyl-2-aminoethylphosphonate => Phosphonoacetaldehyde. N-Monomethyl-2-aminoethylphosphonate + Oxygen + H2O <=> Phosphonoacetaldehyde + Methylamine + Hydrogen peroxide (R13384, EC 1.5.3.27). Catalysed by 2-(methylaminoethyl)phosphonate oxidase: GmarT_01760, soxA_2 (GmarT_19910).
  (2-Amino-1-hydroxyethyl)phosphonate => Glycine. (2-Amino-1-hydroxyethyl)phosphonate + Oxygen <=> Glycine + Orthophosphate (R10722, EC 1.13.11.78). Catalysed by (hydroxymethyl)phosphonate/2-amino-1-hydroxyethylphosphonate dioxygenase: GmarT_03180.
  2-Aminoethylphosphonate => Phosphonoacetaldehyde. 2-Aminoethylphosphonate + Oxygen + H2O <=> Phosphonoacetaldehyde + Ammonia + Hydrogen peroxide (R13389, EC 1.5.3.27). Catalysed by 2-(methylaminoethyl)phosphonate oxidase: GmarT_01760, soxA_2.
